# O-Antigen nucleotide sugar biosynthesis - Devosia polycyclovorans
KEGG pathway dpv00541
Organism: Devosia polycyclovorans (Prokaryotes > Bacteria > Alphaproteobacteria > Devosia)
Genes are placed on KEGG's reference pathway by orthology. The organism may not use every step.
Class: Metabolism > Glycan biosynthesis and metabolism

CMP-Leg5Ac7Ac biosynthesis, UDP-BacNAc4NAc => CMP-Leg5Ac7Ac (module M01011, partly present):
(1) UDP-N,N'-diacetylbacillosamine => 2,4-Diacetamido-2,4,6-trideoxy-D-mannopyranose. UDP-N,N'-diacetylbacillosamine + H2O <=> UDP + 2,4-Diacetamido-2,4,6-trideoxy-D-mannopyranose (R10187, EC 3.2.1.184). Catalysed by GDP/UDP-N,N'-diacetylbacillosamine 2-epimerase (hydrolysing): neuC (ACE4RL_17300).
(2) 2,4-Diacetamido-2,4,6-trideoxy-D-mannopyranose => N,N'-Diacetyllegionaminate. 2,4-Diacetamido-2,4,6-trideoxy-D-mannopyranose + Phosphoenolpyruvate + H2O <=> N,N'-Diacetyllegionaminate + Orthophosphate (R10304, EC 2.5.1.101). Catalysed by N,N'-diacetyllegionaminate synthase: neuB (ACE4RL_17305).
(3) N,N'-Diacetyllegionaminate => CMP-N,N'-diacetyllegionaminate. Reaction R10182. No gene is listed for this step.

Further reactions:
- 5-N-Acetyl-7-N-(D-alanyl)-legionaminic acid => CMP-5-N-acetyl-7-N-(D-alanyl)-legionaminic acid. 5-N-Acetyl-7-N-(D-alanyl)-legionaminic acid + CTP <=> CMP-5-N-acetyl-7-N-(D-alanyl)-legionaminic acid + Diphosphate (R12562, EC 2.7.7.-). Catalysed by 5-N-acetyl-7-N-(D-alanyl)-legionaminic acid cytidylyltransferase: ACE4RL_17310.
- UDP-glucose => UDP-glucuronate. UDP-glucose + H2O + 2 NAD+ <=> UDP-glucuronate + 2 NADH + 2 H+ (R00286, EC 1.1.1.22). Catalysed by UDPglucose 6-dehydrogenase: ACE4RL_00580, ACE4RL_10350.
- D-Mannose 1-phosphate <=> GDP-mannose. GTP + D-Mannose 1-phosphate <=> Diphosphate + GDP-mannose (R00885, EC 2.7.7.13). Catalysed by mannose-1-phosphate guanylyltransferase: ACE4RL_10435.
- D-Glucose 1-phosphate <=> UDP-glucose. UTP + D-Glucose 1-phosphate <=> Diphosphate + UDP-glucose (R00289, EC 2.7.7.9). Catalysed by UTP--glucose-1-phosphate uridylyltransferase: galU (ACE4RL_02305), galU (ACE4RL_10430), galU (ACE4RL_10545).
- N-Acetyl-alpha-D-glucosamine 1-phosphate => UDP-N-acetyl-alpha-D-glucosamine. UTP + N-Acetyl-alpha-D-glucosamine 1-phosphate <=> Diphosphate + UDP-N-acetyl-alpha-D-glucosamine (R00416, EC 2.7.7.23). Catalysed by bifunctional UDP-N-acetylglucosamine pyrophosphorylase / glucosamine-1-phosphate N-acetyltransferase: glmU (ACE4RL_11525).
